Folate biosynthesis in Caldisphaera lagunensis DSM 15908

Genome GCF_000317795.1 (Crenarchaeota); 2 of 9 orthologous groups present.

- FolE2, GTP cyclohydrolase II (COG1469; EC 3.5.4.16): CALAG_RS01435 (WP_048816663.1, 287 aa)
  GTP + H2O = 7,8-dihydroneopterin 3'-triphosphate + formate + H(+)
- FolP, Dihydropteroate synthase (COG0294; EC 2.5.1.15): CALAG_RS07655 (WP_015233160.1, 493 aa)
  (7,8-dihydropterin-6-yl)methyl diphosphate + 4-aminobenzoate = 7,8-dihydropteroate + diphosphate
Not found in this genome: FolE (COG0302), NIF3 (COG0327), PhoA (COG1785), FolB (COG1539), FolK (COG0801), FolC (COG0285), FolA (COG0262)
